Pyridoxal 5'-phosphate salvage in Caballeronia cordobensis

Class: Cofactor metabolism. Proteins placed by automatic annotation (unreviewed entries).

Sub-pathway: pyridoxal 5'-phosphate from pyridoxal
Step 1 of 1: pyridoxal kinase (EC 2.7.1.35). Genes: pdxY (AWB70_03895, A0A158HWG2)
  pyridoxal + ATP = pyridoxal 5'-phosphate + ADP + H(+) [RHEA:10224]

Sub-pathway: pyridoxal 5'-phosphate from pyridoxine 5'-phosphate
Step 1 of 1: pyridoxal 5'-phosphate synthase (EC 1.4.3.5). Genes: pdxH (AWB70_06289, A0A158JC08)
  pyridoxine 5'-phosphate + O2 = pyridoxal 5'-phosphate + H2O2 [RHEA:15149]
  pyridoxamine 5'-phosphate + O2 + H2O = pyridoxal 5'-phosphate + H2O2 + NH4(+) [RHEA:15817]
